Thiamine diphosphate biosynthesis in Lachnoanaerobaculum orale

Class: Cofactor biosynthesis. Proteins placed by automatic annotation (unreviewed entries).

Member: tRNA uracil 4-sulfurtransferase (EC 2.8.1.4). Genes: thiI (EHW90_09480, A0A3P3Q7P9)
  [ThiI sulfur-carrier protein]-S-sulfanyl-L-cysteine + a uridine in tRNA + 2 reduced [2Fe-2S]-[ferredoxin] + ATP + H(+) = [ThiI sulfur-carrier protein]-L-cysteine + a 4-thiouridine in tRNA + 2 oxidized [2Fe-2S]-[ferredoxin] + AMP + diphosphate [RHEA:24176]
  [ThiS sulfur-carrier protein]-C-terminal Gly-Gly-AMP + S-sulfanyl-L-cysteinyl-[cysteine desulfurase] + AH2 = [ThiS sulfur-carrier protein]-C-terminal-Gly-aminoethanethioate + L-cysteinyl-[cysteine desulfurase] + A + AMP + 2 H(+) [RHEA:43340]
